TRNA-queuosine biosynthesis in Candidatus Galacturonatibacter soehngenii

Class: tRNA modification. Proteins placed by automatic annotation (unreviewed entries).

Member: tRNA-guanosine(34) preQ1 transglycosylase (EC 2.4.2.29). Genes: tgt (F7O84_06365, A0A7V7UCT7)
  7-aminomethyl-7-carbaguanine + guanosine(34) in tRNA = 7-aminomethyl-7-carbaguanosine(34) in tRNA + guanine [RHEA:24104]
Member: S-adenosylmethionine:tRNA ribosyltransferase-isomerase (EC 2.4.99.17). Genes: queA (F7O84_03695, A0A7V7UCH8)
  7-aminomethyl-7-carbaguanosine(34) in tRNA + S-adenosyl-L-methionine = epoxyqueuosine(34) in tRNA + adenine + L-methionine + 2 H(+) [RHEA:32155]
Member: epoxyqueuosine reductase (EC 1.17.99.6). Genes: queH (F7O84_06135, A0A7V7UCZ4)
  epoxyqueuosine(34) in tRNA + AH2 = queuosine(34) in tRNA + A + H2O [RHEA:32159]
